Cytoskeleton organisation > microfilament network > actin polymerisation > SCAR/WAVE ARP2/3-activating complex > component BRK1
Beta vulgaris subsp. vulgaris, MapMan bin assignment (MapMan store resource 534)

Identifier: 20.2.2.2.3
Parent bin: Cytoskeleton organisation > microfilament network > actin polymerisation > SCAR/WAVE ARP2/3-activating complex

Genes assigned to this bin (1):
- bv6_152850_nqkp
